Organism: Mycobacterium gastri. Proteins placed by automatic annotation (unreviewed entries).

Sub-pathway: (S)-tetrahydrodipicolinate from L-aspartate
Step 1 of 4: aspartate kinase (EC 2.7.2.4). Genes: AWC07_06515 (A0A1X1VKU3)
  L-aspartate + ATP = 4-phospho-L-aspartate + ADP [RHEA:23776]
Step 2 of 4: aspartate-semialdehyde dehydrogenase (EC 1.2.1.11). Genes: asd (AWC07_06520, A0A1X1VL08)
  L-aspartate 4-semialdehyde + phosphate + NADP(+) = 4-phospho-L-aspartate + NADPH + H(+) [RHEA:24284]
Step 3 of 4: 4-hydroxy-tetrahydrodipicolinate synthase (EC 4.3.3.7). Genes: dapA (AWC07_08100, A0A1X1VHY8)
  L-aspartate 4-semialdehyde + pyruvate = (2S,4S)-4-hydroxy-2,3,4,5-tetrahydrodipicolinate + H2O + H(+) [RHEA:34171]
Step 4 of 4: 4-hydroxy-tetrahydrodipicolinate reductase (EC 1.17.1.8). Genes: dapB (AWC07_08235, A0A1X1VHU9)
  (S)-2,3,4,5-tetrahydrodipicolinate + NADP(+) + H2O = (2S,4S)-4-hydroxy-2,3,4,5-tetrahydrodipicolinate + NADPH + H(+) [RHEA:35331]
  (S)-2,3,4,5-tetrahydrodipicolinate + NAD(+) + H2O = (2S,4S)-4-hydroxy-2,3,4,5-tetrahydrodipicolinate + NADH + H(+) [RHEA:35323]

Sub-pathway: LL-2,6-diaminopimelate from (S)-tetrahydrodipicolinate (succinylase route)
Step 1 of 3: 2,3,4,5-tetrahydropyridine-2,6-dicarboxylate N-succinyltransferase (EC 2.3.1.117). Genes: dapD (AWC07_20215, A0A1X1UPS4)
  (S)-2,3,4,5-tetrahydrodipicolinate + succinyl-CoA + H2O = (S)-2-succinylamino-6-oxoheptanedioate + CoA [RHEA:17325]

Sub-pathway: DL-2,6-diaminopimelate from LL-2,6-diaminopimelate
Step 1 of 1: diaminopimelate epimerase (EC 5.1.1.7). Genes: dapF (AWC07_07975, A0A1X1VHQ1)
  (2S,6S)-2,6-diaminopimelate = meso-2,6-diaminopimelate [RHEA:15393]

Sub-pathway: L-lysine from DL-2,6-diaminopimelate
Step 1 of 1: diaminopimelate decarboxylase (EC 4.1.1.20). Genes: lysA (AWC07_13215, A0A1X1V9H5)
  meso-2,6-diaminopimelate + H(+) = L-lysine + CO2 [RHEA:15101]

Pathway: L-lysine biosynthesis via DAP pathway (amino-acid biosynthesis) in Mycobacterium gastri.
